# Phospholipase D signaling pathway - Chionomys nivalis (European snow vole)
KEGG pathway cnl04072
Organism: Chionomys nivalis (European snow vole) (Eukaryotes > Animals > Mammals > Rodents)
The steps and any description are KEGG's general ones. This genome's genes are matched to them by orthology.
Only part of this genome's gene assignments is listed here.
Class: Environmental Information Processing > Signal transduction

[Interactions and regulation (reference wiring, genes placed by orthology)]
  Egf activates Egfr group (Egfr, Pdgfra, Pdgfrb, Kit, Insr).
  Egfr group activates Grb2, Shc1 group (Shc1, Shc2, Shc3, Shc4), Gab1/Gab2/130863381 [GAB1], Ptpn11 and Pik3ca group (Pik3ca, Pik3cb, Pik3cd, Pik3r2, Pik3r3, Pik3r1).
  Shc1 group activates Sos2/Sos1.
  Sos2/Sos1 activates Hras group (Hras, Kras, Nras, Mras, Rras, Rras2).
  Hras group activates Ralgds.
  Ralgds activates Rala/Ralb.
  Rala/Ralb activates Pld1/Pld2.
  Pld1/Pld2 activates Phosphatidate.
  Phosphatidate activates Mtor, Sphk2/Sphk1, Raf1 and Pip5k1b group (Pip5k1b, Pip5k1a, 130875450 [PIP5K], 130875816 [PIP5K]).
  Raf1 activates Map2k1 by phosphorylation.
  Map2k1 activates Mapk1/Mapk3 by phosphorylation.
  Sphk2/Sphk1 activates Sphingosine 1-phosphate.
  Pip5k1b group activates 1-Phosphatidyl-D-myo-inositol 4,5-bisphosphate.
  1-Phosphatidyl-D-myo-inositol 4,5-bisphosphate activates Pld1/Pld2.
  Grb2 activates Sos2/Sos1.
  Ptpn11 activates Sos2/Sos1.
  Gab1/Gab2/130863381 [GAB1] activates Sos2/Sos1.
  Pik3ca group activates Phosphatidylinositol-3,4,5-trisphosphate.
  Phosphatidylinositol-3,4,5-trisphosphate activates Akt2/Akt3/Akt1 and Arf1/Arf6.
  Akt2/Akt3/Akt1 inhibits Tsc1/Tsc2 by phosphorylation.
  Tsc1/Tsc2 inhibits Rheb.
  Rheb activates Mtor.
  Arf1/Arf6 activates Pld1/Pld2.
  Pdgfb/Pdgfc/Pdgfd activates Egfr group.
  Kitlg activates Egfr group.
  Ins activates Egfr group.
  Plcg1/Plcg2 activates D-myo-Inositol 1,4,5-trisphosphate and Diacylglycerol.
  Diacylglycerol activates Prkca.
  Prkca activates Pld1/Pld2.
  F2 activates Agtr1 group (Agtr1, F2r, Grm2, Grm3, Grm4, Grm5, Grm6, Grm7, Grm8, Avpr1a, Avpr1b, Lpar1, Lpar2, Lpar4, Lpar5, Lpar6, Ptgfr, 130885854 [AGTR1], 130870047 [CXCR1], 130870011 [CXCR2]).
  Agtr1 group indirectly activates Plcb3 group (Plcb3, Plcb4, Plcb1, Plcb2).
  Agtr1 group activates Gna13 and 130881613 [GNAS].
  Plcb3 group activates Diacylglycerol.
  130881613 [GNAS] activates Adcy1 group (Adcy1, Adcy2, Adcy3, Adcy4, Adcy5, Adcy6, Adcy7, Adcy8, Adcy9).
  Adcy1 group activates 3',5'-Cyclic AMP.
  3',5'-Cyclic AMP activates Rapgef3/Rapgef4.
  Rapgef3/Rapgef4 activates Rras/Rras2.
  Rras/Rras2 activates Pld1/Pld2.
  Gna13 activates Pik3cg/Pik3r5/Pik3r6.
  Pik3cg/Pik3r5/Pik3r6 activates Phosphatidylinositol-3,4,5-trisphosphate.
  Phosphatidylinositol-3,4,5-trisphosphate activates Cyth2 group (Cyth2, Cyth3, Cyth1, Cyth4).
  Cyth2 group activates Arf1.
  Arf1 activates Pld1/Pld2.
  Agt activates Agtr1 group.
  Fcer1a/Fcer1g activates Fyn and Syk.
  Fyn activates Gab2 by phosphorylation.
  Gab2 activates Pik3ca group.
  Syk activates Gab2 by phosphorylation.
  Avp activates Agtr1 group.
  Prostaglandin F2alpha activates Agtr1 group.
  1-Acyl-sn-glycerol 3-phosphate activates Agtr1 group.
  L-Glutamate activates Agtr1 group.

[Genes]
  130875450: 1-phosphatidylinositol-4-phosphate 5-kinase [K00889; EC 2.7.1.68]
  130875816: 1-phosphatidylinositol-4-phosphate 5-kinase [K00889; EC 2.7.1.68]
  Pip5k1b (130879256): 1-phosphatidylinositol-4-phosphate 5-kinase [K00889; EC 2.7.1.68]
  Pip5k1a (130889307): 1-phosphatidylinositol-4-phosphate 5-kinase [K00889; EC 2.7.1.68]
  Dgkd (130862730): diacylglycerol kinase (ATP) [K00901; EC 2.7.1.107]
  Dgka (130866416): diacylglycerol kinase (ATP) [K00901; EC 2.7.1.107]
  Dgki (130870387): diacylglycerol kinase (ATP) [K00901; EC 2.7.1.107]
  Dgkg (130871037): diacylglycerol kinase (ATP) [K00901; EC 2.7.1.107]
  Dgkq (130875425): diacylglycerol kinase (ATP) [K00901; EC 2.7.1.107]
  Dgke (130877553): diacylglycerol kinase (ATP) [K00901; EC 2.7.1.107]
  Dgkz (130880919): diacylglycerol kinase (ATP) [K00901; EC 2.7.1.107]
  Dgkb (130882465): diacylglycerol kinase (ATP) [K00901; EC 2.7.1.107]
  Dgkh (130884640): diacylglycerol kinase (ATP) [K00901; EC 2.7.1.107]
  Pik3ca (130865845): phosphatidylinositol-4,5-bisphosphate 3-kinase catalytic subunit alpha/beta/delta [K00922; EC 2.7.1.153]
  Pik3cb (130873443): phosphatidylinositol-4,5-bisphosphate 3-kinase catalytic subunit alpha/beta/delta [K00922; EC 2.7.1.153]
  Pik3cd (130883854): phosphatidylinositol-4,5-bisphosphate 3-kinase catalytic subunit alpha/beta/delta [K00922; EC 2.7.1.153]
  Plpp2 (130875835): phospholipid phosphatase [K01080; EC 3.1.3.4, 3.1.3.113, 3.1.3.114, 3.1.3.115]
  Plpp3 (130884178): phospholipid phosphatase [K01080; EC 3.1.3.4, 3.1.3.113, 3.1.3.114, 3.1.3.115]
  Plpp1 (130887239): phospholipid phosphatase [K01080; EC 3.1.3.4, 3.1.3.113, 3.1.3.114, 3.1.3.115]
  Pld1 (130865812): phospholipase D1/2 [K01115; EC 3.1.4.4]
  Pld2 (130876770): phospholipase D1/2 [K01115; EC 3.1.4.4]
  Plcg1 (130881242): phosphatidylinositol phospholipase C, gamma-1 [K01116; EC 3.1.4.11]
  F2 (130881886): coagulation factor II (thrombin) [K01313; EC 3.4.21.5]
  Dnm1 (130864409): dynamin 1/3 [K01528; EC 3.6.5.5]
  Dnm3 (130874289): dynamin 1/3 [K01528; EC 3.6.5.5]
  Pik3r2 (130862594): phosphoinositide-3-kinase regulatory subunit alpha/beta/delta [K02649]
  Pik3r3 (130883455): phosphoinositide-3-kinase regulatory subunit alpha/beta/delta [K02649]
  Pik3r1 (130887180): phosphoinositide-3-kinase regulatory subunit alpha/beta/delta [K02649]
  Prkca (130876971): classical protein kinase C alpha type [K02677; EC 2.7.11.13]
  Hras (130879458): GTPase HRas [K02833]
  Sos2 (130882494): son of sevenless [K03099]
  Sos1 (130889027): son of sevenless [K03099]
  F2r (130887609): coagulation factor II (thrombin) receptor [K03914]
  Agtr1 (130865968): angiotensin II receptor type 1 [K04166]
  130885854: angiotensin II receptor type 1 [K04166]
  130870047: C-X-C chemokine receptor type 1 [K04175]
  Avpr1a (130866454): arginine vasopressin receptor 1A [K04226]
  Avpr1b (130875116): arginine vasopressin receptor 1B [K04227]
  Ptgfr (130889642): prostaglandin F receptor [K04262]
  Lpar6 (130884648): lysophosphatidic acid receptor 6 [K04273]
  Lpar4 (130867210): lysophosphatidic acid receptor 4 [K04275]
  Lpar1 (130888227): lysophosphatidic acid receptor 1 [K04289]
  Lpar2 (130863234): lysophosphatidic acid receptor 2 [K04291]
  Rapgef4 (130864312): Rap guanine nucleotide exchange factor 4 [K04351]
  Egf (130889359): epidermal growth factor [K04357]
  Egfr (130875410): epidermal growth factor receptor [K04361; EC 2.7.10.1]
  Pdgfra (130876292): platelet-derived growth factor receptor alpha [K04363; EC 2.7.10.1]
  Grb2 (130878630): growth factor receptor-bound protein 2 [K04364]
  Raf1 (130886275): RAF proto-oncogene serine/threonine-protein kinase [K04366; EC 2.7.11.1]
  Map2k1 (130872680): mitogen-activated protein kinase kinase 1 [K04368; EC 2.7.12.2]
  Mapk1 (130870805): mitogen-activated protein kinase 1/3 [K04371; EC 2.7.11.24]
  Mapk3 (130879475): mitogen-activated protein kinase 1/3 [K04371; EC 2.7.11.24]
  Akt2 (130862153): RAC serine/threonine-protein kinase [K04456; EC 2.7.11.1]
  Akt3 (130874822): RAC serine/threonine-protein kinase [K04456; EC 2.7.11.1]
  Akt1 (130882484): RAC serine/threonine-protein kinase [K04456; EC 2.7.11.1]
  Ins (130880751): insulin [K04526]
  Insr (130870894): insulin receptor [K04527; EC 2.7.10.1]
  Grm5 (130865271): metabotropic glutamate receptor 5 [K04604]
  Grm2 (130872959): metabotropic glutamate receptor 2 [K04605]
  Grm3 (130866734): metabotropic glutamate receptor 3 [K04606]
  Grm4 (130890455): metabotropic glutamate receptor 4 [K04607]
  Grm6 (130878817): metabotropic glutamate receptor 6 [K04608]
  Grm7 (130873743): metabotropic glutamate receptor 7 [K04609]
  Grm8 (130874716): metabotropic glutamate receptor 8 [K04610]
  130881613: guanine nucleotide-binding protein G(s) subunit alpha [K04632]
  Gna13 (130877727): guanine nucleotide-binding protein subunit alpha-13 [K04639]
  Sphk2 (130868905): sphingosine kinase [K04718; EC 2.7.1.91]
  Sphk1 (130878695): sphingosine kinase [K04718; EC 2.7.1.91]
  130870011: C-X-C chemokine receptor type 2 [K05050]
  Pdgfrb (130886771): platelet-derived growth factor receptor beta [K05089; EC 2.7.10.1]
  Kit (130875920): proto-oncogene tyrosine-protein kinase Kit [K05091; EC 2.7.10.1]
  Avp (130881885): arginine vasopressin [K05242]
  Pdgfc (130865878): platelet derived growth factor C/D [K05450]
  Pdgfd (130873681): platelet derived growth factor C/D [K05450]
  Kitlg (130866528): KIT ligand [K05461]
  Fyn (130890613): tyrosine-protein kinase Fyn [K05703; EC 2.7.10.2]
  Syk (130886050): spleen tyrosine kinase [K05855; EC 2.7.10.2]
  Plcb3 (130879697): phosphatidylinositol phospholipase C, beta [K05858; EC 3.1.4.11]
  Plcb4 (130881153): phosphatidylinositol phospholipase C, beta [K05858; EC 3.1.4.11]
  Plcb1 (130881178): phosphatidylinositol phospholipase C, beta [K05858; EC 3.1.4.11]
  Plcb2 (130881701): phosphatidylinositol phospholipase C, beta [K05858; EC 3.1.4.11]
  Plcg2 (130863547): phosphatidylinositol phospholipase C, gamma-2 [K05859; EC 3.1.4.11]
  Ptk2b (130884780): focal adhesion kinase 2 [K05871; EC 2.7.10.2]
  Shc1 (130889391): SHC-transforming protein 1 [K06279]
  Mtor (130883329): serine/threonine-protein kinase mTOR [K07203; EC 2.7.11.1]
  Tsc1 (130864430): tuberous sclerosis 1 [K07206]
  Tsc2 (130878232): tuberous sclerosis 2 [K07207]
  Rheb (130885182): Ras homolog enriched in brain [K07208]
  Ptpn11 (130871063): tyrosine-protein phosphatase non-receptor type 11 [K07293; EC 3.1.3.48]
  Kras (130872316): GTPase KRas [K07827]
  Nras (130889791): GTPase NRas [K07828]
  Rras (130868929): Ras-related protein R-Ras [K07829]
  Rras2 (130879457): Ras-related protein R-Ras2 [K07830]
  Mras (130873308): Ras-related protein M-Ras [K07831]
  Rala (130885747): Ras-related protein Ral-A [K07834]
  Ralb (130874677): Ras-related protein Ral-B [K07835]
  Arf1 (130876984): ADP-ribosylation factor 1 [K07937]
  Arf6 (130882598): ADP-ribosylation factor 6 [K07941]
  Fcer1g (130874771): high affinity immunoglobulin epsilon receptor subunit gamma [K07983]
  Rapgef3 (130889123): Rap guanine nucleotide exchange factor 3 [K08014]
  Adcy1 (130875491): adenylate cyclase 1 [K08041; EC 4.6.1.1]
  Adcy2 (130887307): adenylate cyclase 2 [K08042; EC 4.6.1.1]
  Adcy3 (130873203): adenylate cyclase 3 [K08043; EC 4.6.1.1]
  Adcy4 (130885219): adenylate cyclase 4 [K08044; EC 4.6.1.1]
  Adcy5 (130871078): adenylate cyclase 5 [K08045; EC 4.6.1.1]
  Adcy6 (130888520): adenylate cyclase 6 [K08046; EC 4.6.1.1]
  Adcy7 (130863342): adenylate cyclase 7 [K08047; EC 4.6.1.1]
  Adcy8 (130888580): adenylate cyclase 8 [K08048; EC 4.6.1.1]
  Adcy9 (130876878): adenylate cyclase 9 [K08049; EC 4.6.1.1]
  Fcer1a (130874564): high affinity immunoglobulin epsilon receptor subunit alpha [K08089]
  Gab2 (130865343): GRB2-associated-binding protein 2 [K08091]
  Lpar5 (130887638): lysophosphatidic acid receptor 5 [K08390]
  Ralgds (130864504): ral guanine nucleotide dissociation stimulator [K08732]
  130863381: GRB2-associated-binding protein 1 [K09593]
  Gab1 (130863725): GRB2-associated-binding protein 1 [K09593]
  Agt (130863902): angiotensinogen [K09821]
  Agpat1 (130862215): lysophosphatidate acyltransferase [K13509; EC 2.3.1.51]
  Agpat2 (130864572): lysophosphatidate acyltransferase [K13509; EC 2.3.1.51]
  Agpat4 (130870266): lysophosphatidic acid acyltransferase / lysophosphatidylinositol acyltransferase [K13523; EC 2.3.1.51, 2.3.1.-]
  Agpat3 (130890527): lysophosphatidic acid acyltransferase / lysophosphatidylinositol acyltransferase [K13523; EC 2.3.1.51, 2.3.1.-]
  Pla2g4a (130874535): cytosolic phospholipase A2 [K16342; EC 3.1.1.4]
  Pla2g4f (130880991): cytosolic phospholipase A2 [K16342; EC 3.1.1.4]
  Pla2g4b (130880993): cytosolic phospholipase A2 [K16342; EC 3.1.1.4]
  Pla2g4e (130881750): cytosolic phospholipase A2 [K16342; EC 3.1.1.4]
  Pla2g4d (130881823): cytosolic phospholipase A2 [K16342; EC 3.1.1.4]
  Pdgfb (130888555): platelet-derived growth factor subunit B [K17386]
  Shc2 (130875808): SHC-transforming protein 2 [K17447]
  Shc3 (130886139): SHC-transforming protein 3 [K17448]
  Shc4 (130881688): SHC-transforming protein 4 [K17449]
  Cyth2 (130868974): cytohesin [K18441]
  Cyth3 (130871922): cytohesin [K18441]
  Cyth1 (130876967): cytohesin [K18441]
  Cyth4 (130889034): cytohesin [K18441]
  Agpat5 (130862740): lysophosphatidiate acyltransferase [K19007; EC 2.3.1.51]
  Pik3cg (130882474): phosphatidylinositol-4,5-bisphosphate 3-kinase catalytic subunit gamma [K21289; EC 2.7.1.153]
  Pik3r5 (130877518): phosphoinositide-3-kinase regulatory subunit 5/6 [K21290]
  Pik3r6 (130878021): phosphoinositide-3-kinase regulatory subunit 5/6 [K21290]
  Dnm2 (130873224): dynamin 2 [K23484; EC 3.6.5.5]
